# Biosynthesis of various plant secondary metabolites - Varunaivibrio sulfuroxidans
KEGG pathway vsu00999
Organism: Varunaivibrio sulfuroxidans (Prokaryotes > Bacteria > Alphaproteobacteria > Varunaivibrio)
The steps and any description are KEGG's general ones. This genome's genes are matched to them by orthology.
Class: Metabolism > Biosynthesis of other secondary metabolites

[Reactions]
- L-Methionine => S-Adenosyl-L-methionine. Orthophosphate + Diphosphate + S-Adenosyl-L-methionine <=> ATP + L-Methionine + H2O (R00177, EC 2.5.1.6). Catalysed by S-adenosylmethionine synthetase: metK (P3M64_08325).
- 3-Dehydroshikimate => 3,5-Dehydroshikimate. 3-Dehydroshikimate + NADP+ <=> 3,5-Dehydroshikimate + NADPH + H+ (R12885, EC 1.1.1.25). Catalysed by shikimate dehydrogenase: P3M64_09270.
